Organism: Phyllostachys edulis
Source: MapMan bin assignment (PLAZA 5.0)

Genes assigned to this bin (4):
PH02Gene22054, PH02Gene10182, PH02Gene03763, PH02Gene02243

MapMan bin: Multi-process regulation > TOR (Target Of Rapamycin) signalling > protein kinase (YAK1)
Identifier: 27.10.3
Parent bin: Multi-process regulation > TOR (Target Of Rapamycin) signalling
